MET activates RAP1 and RAC1

Organism: Rattus norvegicus
Source: Reactome R-RNO-8875555

Inferred computationally, by protein orthology, from the curated human pathway; names of forms and residue numbers follow that pathway's proteins.

Part of: MET promotes cell motility

References, PMID: 24518591, 12006644, 10753869, 16849525, 10871282

Steps in order:

1. GAB1 recruits CRK,CRKL to MET
CRK, CRKL [cytosol] + HGF:p-4Y-MET:p-5Y-GAB1, HGF:p-4Y-MET:GRB2-1:p-5Y-GAB1 [plasma membrane] => HGF:p-4Y-MET:p-5Y-GAB1, HGF:p-4Y-MET:GRB2-1:p-5Y-GAB1:CRK,CRKL [plasma membrane]
Where:
  CRK, CRKL = any of CRKL, CRK
  HGF:p-4Y-MET:p-5Y-GAB1, HGF:p-4Y-MET:GRB2-1:p-5Y-GAB1 = any of HGF:p-4Y-MET dimer:GRB2-1:p-5Y-GAB1, HGF:p-4Y-MET dimer:p-5Y-GAB1
  HGF:p-4Y-MET dimer:GRB2-1:p-5Y-GAB1 = complex of HGF:p-Y1234,Y1235,Y1349,Y1356-MET dimer, GRB2-1, phospho-Gab1 {O4'-phospho-L-tyrosine at 627, O4'-phospho-L-tyrosine at 659, O4'-phospho-L-tyrosine at 447, O4'-phospho-L-tyrosine at 472, O4'-phospho-L-tyrosine at 589}
  HGF:p-Y1234,Y1235,Y1349,Y1356-MET dimer = complex of 2 HGF dimer:p-Y1234,Y1235,Y1349,Y1356-MET
  HGF dimer:p-Y1234,Y1235,Y1349,Y1356-MET = complex of p-Y1234,Y1235,Y1349,Y1356-MET (Met), HGF dimer
  p-Y1234,Y1235,Y1349,Y1356-MET (Met): with O4'-phospho-L-tyrosine at 1234, O4'-phospho-L-tyrosine at 1235, O4'-phospho-L-tyrosine at 1349, O4'-phospho-L-tyrosine at 1356
  HGF dimer = complex of HGF(32-494), HGF(495-728)
  HGF:p-4Y-MET dimer:p-5Y-GAB1 = complex of HGF:p-Y1234,Y1235,Y1349,Y1356-MET dimer, phospho-Gab1 {O4'-phospho-L-tyrosine at 627, O4'-phospho-L-tyrosine at 659, O4'-phospho-L-tyrosine at 447, O4'-phospho-L-tyrosine at 472, O4'-phospho-L-tyrosine at 589}
  HGF:p-4Y-MET:p-5Y-GAB1, HGF:p-4Y-MET:GRB2-1:p-5Y-GAB1:CRK,CRKL = complex of CRK, CRKL, HGF:p-4Y-MET:p-5Y-GAB1, HGF:p-4Y-MET:GRB2-1:p-5Y-GAB1
References, PMID: 10618718, 10753869, 12138161, 10871282, 11146548
Follows, from another pathway: MET phosphorylates GAB1 (in MET activates PI3K/AKT signaling)
Next: step 2, step 4
Leads on, in another pathway, to: GGA3 associates with activated MET receptor (in MET receptor recycling)

2. CRK,CRKL recruits RAC1 GEF to activated MET
(DOCK7) [cytosol] + HGF:p-4Y-MET:p-5Y-GAB1, HGF:p-4Y-MET:GRB2-1:p-5Y-GAB1:CRK,CRKL [plasma membrane] => HGF:p-4Y-MET:p-5Y-GAB1, HGF:p-4Y-MET:GRB2-1:p-5Y-GAB1:CRK,CRKL:(DOCK7) [plasma membrane]
Where:
  (DOCK7) = any of DOCK7
  HGF:p-4Y-MET:p-5Y-GAB1, HGF:p-4Y-MET:GRB2-1:p-5Y-GAB1:CRK,CRKL:(DOCK7) = complex of (DOCK7), HGF:p-4Y-MET:p-5Y-GAB1, HGF:p-4Y-MET:GRB2-1:p-5Y-GAB1:CRK,CRKL
References, PMID: 24518591, 12006644, 16849525
Next: step 3

3. DOCK7 activates RAC1
Rac1:GDP [plasma membrane] + GTP [cytosol] => Rac1:GTP [plasma membrane] + GDP [cytosol]
Enzyme or catalyst: HGF:p-4Y-MET:p-5Y-GAB1, HGF:p-4Y-MET:GRB2-1:p-5Y-GAB1:CRK,CRKL:(DOCK7) [plasma membrane], guanyl-nucleotide exchange factor activity (active unit: (DOCK7))
Where:
  Rac1:GDP = complex of GDP, Rac1
  Rac1:GTP = complex of GTP, Rac1
References, PMID: 24518591, 18614017

4. RAPGEF1 binds CRK,CRKL
Rapgef1 [cytosol] + HGF:p-4Y-MET:p-5Y-GAB1, HGF:p-4Y-MET:GRB2-1:p-5Y-GAB1:CRK,CRKL [plasma membrane] => HGF:p-4Y-MET:p-5Y-GAB1, HGF:p-4Y-MET:GRB2-1:p-5Y-GAB1:CRK,CRKL:RAPGEF1 [plasma membrane]
Where:
  HGF:p-4Y-MET:p-5Y-GAB1, HGF:p-4Y-MET:GRB2-1:p-5Y-GAB1:CRK,CRKL:RAPGEF1 = complex of Rapgef1, HGF:p-4Y-MET:p-5Y-GAB1, HGF:p-4Y-MET:GRB2-1:p-5Y-GAB1:CRK,CRKL
References, PMID: 12006644, 10753869
Next: step 5

5. RAPGEF1 activates RAP1
RAP1:GDP [plasma membrane] + GTP [cytosol] => GDP [cytosol] + RAP1:GTP [plasma membrane]
Enzyme or catalyst: HGF:p-4Y-MET:p-5Y-GAB1, HGF:p-4Y-MET:GRB2-1:p-5Y-GAB1:CRK,CRKL:RAPGEF1 [plasma membrane], guanyl-nucleotide exchange factor activity (active unit: Rapgef1)
Where:
  RAP1:GDP = complex of GDP, RAP1
  RAP1 = any of RAP1A, RAP1B
  RAP1:GTP = complex of GTP, RAP1
References, PMID: 12006644, 10753869

Participating genes (11): Crk, Crkl, Dock7, Gab1, Grb2, Hgf, Met, Rac1, Rap1a, Rap1b, Rapgef1